Pathway: ABC transporters - Flagellimonas alginilytica
KEGG pathway faj02010
Organism: Flagellimonas alginilytica (Prokaryotes > Bacteria > Bacteroidota > Flagellimonas)
Genes are placed on KEGG's reference pathway by orthology. The organism may not use every step.
Only part of this genome's gene assignments is listed here.
Class: Environmental Information Processing > Membrane transport

## Interactions and regulation (reference wiring, genes placed by orthology)
  Key: -> activation, -| inhibition, => induced expression, =| repressed expression, --- binding, -+- dissociation, ..> indirect effect, -/- lost interaction, ... state change.
  Lipopolysaccharide is linked to lptB (relation type not given)

## Genes
  lptB (ABTP35_01685): lipopolysaccharide export system ATP-binding protein [K06861; EC 7.5.2.5]
